Novobiocin biosynthesis - Gimesia alba
KEGG pathway gaz00401
Organism: Gimesia alba (Prokaryotes > Bacteria > Planctomycetota > Gimesia)
Projected from a reference pathway through KEGG orthologs, so not all of it need apply to this organism.
Only part of this genome's gene assignments is listed here.
Class: Metabolism > Biosynthesis of other secondary metabolites

## Reactions
  L-Tyrosine <=> 3-(4-Hydroxyphenyl)pyruvate. L-Tyrosine + 2-Oxoglutarate <=> 3-(4-Hydroxyphenyl)pyruvate + L-Glutamate (R00734, EC 2.6.1.9). Catalysed by histidinol-phosphate aminotransferase: hisC (Pan241w_07230).
